CDP-diacylglycerol biosynthesis in Melissococcus plutonius ATCC 35311

Class: Phospholipid metabolism. Proteins placed by automatic annotation (unreviewed entries).

Sub-pathway: CDP-diacylglycerol from sn-glycerol 3-phosphate
Step 3 of 3: phosphatidate cytidylyltransferase (EC 2.7.7.41). Genes: MPTP_1216 (F3YAY9)
  a 1,2-diacyl-sn-glycero-3-phosphate + CTP + H(+) = a CDP-1,2-diacyl-sn-glycerol + diphosphate [RHEA:16229]
